Cellular respiration > oxidative phosphorylation > NADH dehydrogenase complex > module N (electron input) > component NQO3
Gossypium hirsutum, MapMan bin assignment (PLAZA 5.0)

Identifier: 2.4.1.1.3
Parent bin: Cellular respiration > oxidative phosphorylation > NADH dehydrogenase complex > module N (electron input)

Genes assigned to this bin (4):
Gohir.A07G170100, Gohir.A07G176600, Gohir.D07G176300, Gohir.D07G183900
